O-Antigen nucleotide sugar biosynthesis - Scyliorhinus canicula (smaller spotted catshark)
KEGG pathway scau00541
Organism: Scyliorhinus canicula (smaller spotted catshark) (Eukaryotes > Animals > other Vertebrates > Cartilaginous fishes)
Projected from a reference pathway through KEGG orthologs, so not all of it need apply to this organism.
Class: Metabolism > Glycan biosynthesis and metabolism

GDP-L-Fuc biosynthesis, GDP-Man => GDP-L-Fuc (module M01016, complete in this genome)
Step 1: GDP-mannose => GDP-4-dehydro-6-deoxy-D-mannose. GDP-mannose <=> GDP-4-dehydro-6-deoxy-D-mannose + H2O (R00888, EC 4.2.1.47). Catalysed by GDPmannose 4,6-dehydratase: gmds (119965841).
Step 2: GDP-4-dehydro-6-deoxy-D-mannose => GDP-L-fucose. GDP-L-fucose + NADP+ <=> GDP-4-dehydro-6-deoxy-D-mannose + NADPH + H+ (R05692, EC 1.1.1.271). Catalysed by GDP-L-fucose synthase: 119966615.

CMP-Neu5Ac/Neu5Gc biosynthesis, animals, UDP-GlcNAc => CMP-Neu5Ac => CMP-Neu5Gc (module M00955, partly present)
Step 1: UDP-N-acetyl-alpha-D-glucosamine => N-Acetyl-D-mannosamine. UDP-N-acetyl-alpha-D-glucosamine + H2O <=> N-Acetyl-D-mannosamine + UDP (R00414, EC 3.2.1.183). Catalysed by bifunctional UDP-N-acetylglucosamine 2-epimerase / N-acetylmannosamine kinase: gne (119963576), 119977740.
Step 2: N-Acetyl-D-mannosamine => N-Acetyl-D-mannosamine 6-phosphate. ATP + N-Acetyl-D-mannosamine <=> ADP + N-Acetyl-D-mannosamine 6-phosphate (R02705, EC 2.7.1.60). Catalysed by bifunctional UDP-N-acetylglucosamine 2-epimerase / N-acetylmannosamine kinase: gne, 119977740.
Step 3: N-Acetyl-D-mannosamine 6-phosphate <=> N-Acetylneuraminate 9-phosphate. N-Acetylneuraminate 9-phosphate + Orthophosphate <=> N-Acetyl-D-mannosamine 6-phosphate + Phosphoenolpyruvate + H2O (R04435, EC 2.5.1.56, 2.5.1.57). Catalysed by sialic acid synthase: nansa (119963574).
Step 4: N-Acetylneuraminate 9-phosphate => N-Acetylneuraminate. N-Acetylneuraminate 9-phosphate + H2O <=> N-Acetylneuraminate + Orthophosphate (R01805, EC 3.1.3.29). Catalysed by N-acylneuraminate-9-phosphatase: nanp (119967061).
Step 5: N-Acetylneuraminate <=> CMP-N-acetylneuraminate. Reaction R01117. No gene is listed for this step.
Step 6: CMP-N-acetylneuraminate => CMP-N-glycoloylneuraminate. Reaction R01115. No gene is listed for this step.

Further reactions
* UDP-glucose => UDP-glucuronate. UDP-glucose + H2O + 2 NAD+ <=> UDP-glucuronate + 2 NADH + 2 H+ (R00286, EC 1.1.1.22). Catalysed by UDPglucose 6-dehydrogenase: ugdh (119962976), 119965464.
* dTDP-glucose => dTDP-4-oxo-6-deoxy-D-glucose. dTDP-glucose <=> dTDP-4-oxo-6-deoxy-D-glucose + H2O (R06513, EC 4.2.1.46). Catalysed by dTDP-glucose 4,6-dehydratase: tgds (119977122).
* D-Mannose 6-phosphate => 3-Deoxy-D-glycero-D-galacto-non-2-ulopyranosonate 9-phosphate. Phosphoenolpyruvate + D-Mannose 6-phosphate + H2O <=> 3-Deoxy-D-glycero-D-galacto-non-2-ulopyranosonate 9-phosphate + Orthophosphate (R11439, EC 2.5.1.132). Catalysed by sialic acid synthase: nansa.
* D-Mannose 1-phosphate <=> GDP-mannose. GTP + D-Mannose 1-phosphate <=> Diphosphate + GDP-mannose (R00885, EC 2.7.7.13). Catalysed by mannose-1-phosphate guanylyltransferase: gmppb (119973189).
* N-Acetylneuraminate => N-Acetyl-D-mannosamine. N-Acetylneuraminate <=> N-Acetyl-D-mannosamine + Pyruvate (R01811, EC 4.1.3.3). Catalysed by N-acetylneuraminate lyase: npl (119964720).
* D-Glucose 1-phosphate <=> UDP-glucose. UTP + D-Glucose 1-phosphate <=> Diphosphate + UDP-glucose (R00289, EC 2.7.7.9). Catalysed by UTP--glucose-1-phosphate uridylyltransferase: ugp2b (119971743).
* N-Acetyl-alpha-D-glucosamine 1-phosphate => UDP-N-acetyl-alpha-D-glucosamine. UTP + N-Acetyl-alpha-D-glucosamine 1-phosphate <=> Diphosphate + UDP-N-acetyl-alpha-D-glucosamine (R00416, EC 2.7.7.23). Catalysed by UDP-N-acetylglucosamine/UDP-N-acetylgalactosamine diphosphorylase: 119955501, uap1 (119964856).

Modules complete in this genome
* GDP-L-Fuc biosynthesis, GDP-Man => GDP-L-Fuc (M01016)
